A KEGG organism pathway
Organism: Anopheles arabiensis (Eukaryotes > Animals > Insects > Diptera)
Derived from the reference map by orthology, which does not show that the pathway is active here.

Reaction sequence 1:
Step 1: C22970 => C22971. C22970 + H2O <=> C22971 + Hexadecanoic acid (R13398, EC 3.-.-.-). Catalysed by GPI inositol-deacylase: 120900327.
Step 2: C22971 => C22963. C22971 + H2O <=> C22963 + Ethanolamine phosphate (R13399, EC 3.1.-.-). Catalysed by ethanolamine phosphate phosphodiesterase: PGAP5 (120903970).
Step 3: C22963 => C22964. C22963 + H2O <=> C22964 + Unsaturated fatty acid (R13394, EC 3.1.1.-). Catalysed by post-GPI attachment to proteins factor 3: PGAP3 (120895843).
Step 4: C22964 => C22965. C22964 + Stearoyl-CoA <=> C22965 + CoA (R13396, EC 2.3.1.-). Catalysed by post-GPI attachment to proteins factor 2: 120902389, 120906582.

Reaction sequence 2:
Step 1: 1-Phosphatidyl-D-myo-inositol => (GlcNAc)1 (Ino-P)1. UDP-N-acetyl-D-glucosamine + 1-Phosphatidyl-D-myo-inositol <=> UDP + G00143 (R05916, EC 2.4.1.198). Catalysed by phosphatidylinositol N-acetylglucosaminyltransferase subunit A: PIG-A (120900997); phosphatidylinositol N-acetylglucosaminyltransferase subunit H: PIG-H (120896345); phosphatidylinositol N-acetylglucosaminyltransferase subunit C: PIG-C (120893655); phosphatidylinositol N-acetylglucosaminyltransferase subunit Q: PIG-Q (120893259); phosphatidylinositol N-acetylglucosaminyltransferase subunit P: PIG-P (120902324).
Step 2: (GlcNAc)1 (Ino-P)1 => (GlcN)1 (Ino-P)1. G00143 + H2O <=> G00144 + Acetate (R05917, EC 3.5.1.89). Catalysed by N-acetylglucosaminylphosphatidylinositol deacetylase: PIG-L (120895283).
Step 3: (GlcN)1 (Ino-P)1 => (GlcN)1 (Ino(acyl)-P)1. G00144 + Palmitoyl-CoA <=> G00145 + CoA (R05918, EC 2.3.-.-). Catalysed by glucosaminylphosphatidylinositol acyltransferase: 120902797.
Step 4: (GlcN)1 (Ino(acyl)-P)1 => (GlcN)1 (Ino(acyl)-P)1 (Man)1. Dolichyl phosphate D-mannose + G00145 <=> Dolichyl phosphate + G00146 (R05919, EC 2.4.1.-). Catalysed by GPI mannosyltransferase 1 subunit M: PIG-M (120904783); GPI mannosyltransferase 1 subunit X: PIG-X (120904496).
Step 5: (GlcN)1 (Ino(acyl)-P)1 (Man)1 <=> (GlcN)1 (Ino(acyl)-P)1 (Man)2. G00146 + Dolichyl phosphate D-mannose <=> G13128 + Dolichyl phosphate (R12350, EC 2.4.1.-). Catalysed by GPI mannosyltransferase 2: PIG-V (120908644).
Step 6: (GlcN)1 (Ino(acyl)-P)1 (Man)2 <=> (GlcN)1 (Ino(acyl)-P)1 (Man)2 (EtN)1 (P)1. G13128 + Phosphatidylethanolamine <=> G00148 + 1,2-Diacyl-sn-glycerol (R12351, EC 2.7.-.-). Catalysed by GPI ethanolamine phosphate transferase 1: PIG-N (120895935).
Step 7: (GlcN)1 (Ino(acyl)-P)1 (Man)2 (EtN)1 (P)1 => (GlcN)1 (Ino(acyl)-P)1 (Man)3 (EtN)1 (P)1. Dolichyl phosphate D-mannose + G00148 <=> Dolichyl phosphate + G00149 (R05922, EC 2.4.1.-). Catalysed by GPI mannosyltransferase 3: PIG-B (120908541).
Step 8: (GlcN)1 (Ino(acyl)-P)1 (Man)3 (EtN)1 (P)1 => (GlcN)1 (Ino(acyl)-P)1 (Man)3 (EtN)2 (P)2. Phosphatidylethanolamine + G00149 <=> 1,2-Diacyl-sn-glycerol + G13044 (R08107, EC 2.7.-.-). Catalysed by GPI ethanolamine phosphate transferase 2/3 subunit F: PIG-F (120893398); GPI ethanolamine phosphate transferase 3 subunit O: PIG-O (120895090).
Step 9: (GlcN)1 (Ino(acyl)-P)1 (Man)3 (EtN)2 (P)2 => (GlcN)1 (Ino(acyl)-P)1 (Man)3 (EtN)3 (P)3. Phosphatidylethanolamine + G13044 <=> 1,2-Diacyl-sn-glycerol + G13152 (R12702, EC 2.7.-.-). Catalysed by GPI ethanolamine phosphate transferase 2/3 subunit F: PIG-F; ethanolamine phosphate transferase 2 subunit G: PIG-G (120894281).

Further reactions:
* Dolichyl phosphate D-mannose + (GlcN)1 (Ino(acyl)-P)1 (Man)3 (EtN)1 (P)1 => (GlcN)1 (Ino(acyl)-P)1 (Man)4 (EtN)1 (P)1. Dolichyl phosphate D-mannose + G00149 <=> Dolichyl phosphate + G00140 (R07129, EC 2.4.1.-). Catalysed by GPI mannosyltransferase 4: PIG-Z (120900135).
* (GlcN)1 (Ino(acyl)-P)1 (Man)4 (EtN)1 (P)1 + Phosphatidylethanolamine => (GlcN)1 (Ino(acyl)-P)1 (Man)4 (EtN)2 (P)2. Phosphatidylethanolamine + G00140 <=> 1,2-Diacyl-sn-glycerol + G00141 (R05923, EC 2.7.-.-). Catalysed by GPI ethanolamine phosphate transferase 2/3 subunit F: PIG-F; GPI ethanolamine phosphate transferase 3 subunit O: PIG-O.
* (GlcN)1 (Ino(acyl)-P)1 (Man)4 (EtN)2 (P)2 + Phosphatidylethanolamine => (GlcN)1 (Ino(acyl)-P)1 (Man)4 (EtN)3 (P)3. Phosphatidylethanolamine + G00141 <=> 1,2-Diacyl-sn-glycerol + G00151 (R05924, EC 2.7.-.-). Catalysed by GPI ethanolamine phosphate transferase 2/3 subunit F: PIG-F; ethanolamine phosphate transferase 2 subunit G: PIG-G.
* C22972 => Hexadecanoic acid + C22966. C22972 + H2O <=> C22966 + Hexadecanoic acid (R12687, EC 3.-.-.-). Catalysed by GPI inositol-deacylase: 120900327.
* C22966 => C22967. C22966 + H2O <=> C22967 + Unsaturated fatty acid (R13395, EC 3.1.1.-). Catalysed by post-GPI attachment to proteins factor 3: PGAP3.

Other genes on the map:
* GAA1 (120904295): glycosylphosphatidylinositol anchor attachment 1 protein [K05289]
* PIG-K (120895427): putative GPI-anchor transamidase [K05290]
* 120908370: GPI transamidase component PIG-S-like isoform X1 [K05291]
* PIG-T (120904824): GPI transamidase component PIG-T [K05292]
* PIG-U (120904326): phosphatidylinositol glycan anchor biosynthesis class U protein [K05293]

Name of this pathway: Glycosylphosphatidylinositol (GPI)-anchor biosynthesis - Anopheles arabiensis
KEGG pathway aara00563
Class: Metabolism > Glycan biosynthesis and metabolism

Modules complete in this genome:
* GPI-anchor remodeling (M00983)
